Organism: Thermoflexus hugenholtzii JAD2. Proteins placed by automatic annotation (unreviewed entries).

Other members. Genes: SAMN02746019_00010340 (A0A212R4Z3)

Pathway: UDP-alpha-D-xylose biosynthesis (nucleotide-sugar biosynthesis) in Thermoflexus hugenholtzii JAD2.
